Organism: Mus musculus
Source: Rat Genome Database disease ontology annotations
Evidence codes: ISO sequence orthology

Genes annotated directly (1):
- Nsdhl (NAD(P) dependent steroid dehydrogenase-like): ISO from OMIM; ISO from ClinVar PMID:10710235; ISO from CTD PMID:25526675

Disease: CHILD syndrome
A syndrome characterized by congenital hemidysplasia, ichythyosiform erythrodema, and limb defects that has material basis in heterozygous mutation in the NSDHL gene on chromosome Xq28.
Identifier: DOID:0111822
Synonyms: CHILD nevus; congenital hemidysplasia with ichthyosiform erythroderma and limb defects; congenital hemidysplasia with ichthyosiform nevus and limbs defects; unilateral ichthyosiform erythroderma, with ipsilateral malformations, especially absence deformity of limbs
Parent terms: is a autosomal recessive congenital ichthyosis; is a X-linked dominant disease; is a syndrome; is a Congenital Limb Deformities; is a Multiple Abnormalities
